Pathway: ABC transporters - Sinorhizobium numidicum
KEGG pathway enu02010
Organism: Sinorhizobium numidicum (Prokaryotes > Bacteria > Alphaproteobacteria > Sinorhizobium)
Genes are placed on KEGG's reference pathway by orthology. The organism may not use every step.
Class: Environmental Information Processing > Membrane transport

The ATP-binding cassette (ABC) transporters form one of the largest known protein families, and are widespread in bacteria, archaea, and eukaryotes. They couple ATP hydrolysis to active transport of a wide variety of substrates such as ions, sugars, lipids, sterols, peptides, proteins, and drugs. The structure of a prokaryotic ABC transporter usually consists of three components; typically two integral membrane proteins each having six transmembrane segments, two peripheral proteins that bind and hydrolyze ATP, and a periplasmic (or lipoprotein) substrate-binding protein. Many of the genes for the three components form operons as in fact observed in many bacterial and archaeal genomes. On the other hand, in a typical eukaryotic ABC transporter, the membrane spanning protein and the ATP-binding protein are fused, forming a multi-domain protein with the membrane-spanning domain (MSD) and the nucleotide-binding domain (NBD).

Interactions and regulation (reference wiring, genes placed by orthology):
  Sulfate/Thiosulfate is linked to the complex of PYH37_001085 [cysA] + cysW + cysT (relation type not given).
  Orthophosphate is linked to the complex of pstB + pstA + pstC + PYH37_002716 [pstS] (relation type not given).
  Nitrate/Nitrite/Cyanate is linked to the complex of PYH37_001117 [nrtC] + ntrB + PYH37_001115 [nrtA] (relation type not given).
  Orthophosphoric monoester is linked to the complex of phnC + phnE + phnD (relation type not given).
  Capsular polysaccharide is linked to the complex of PYH37_000416 [kpsM]/PYH37_000428 [kpsM] + PYH37_000427 [kpsT] + PYH37_000426 [kpsE] (relation type not given).
  Alkanesulfonate is linked to the complex of PYH37_004284 [ssuB] + PYH37_004283 [ssuC] + PYH37_004282 [ssuA]/PYH37_001142 [ssuA] (relation type not given).
  Lipo-oligosaccharide is linked to the complex of nodI + PYH37_005903 [nodJ] (relation type not given).
  Spermidine/Putrescine is linked to PYH37_003070 [potD] (relation type not given).
  Thiamine is linked to the complex of PYH37_005732 [thiQ] + thiP + thiB (relation type not given).
  Fe3+ is linked to the complex of PYH37_003777 [afuC]/PYH37_004494 [afuC] + PYH37_002937 [afuB]/PYH37_004495 [afuB] + PYH37_002943 [afuA]/PYH37_004496 [afuA]/PYH37_002040 [afuA] (relation type not given).
  Molybdate is linked to the complex of modC + modB + modA (relation type not given).
  L-Cystine is linked to the complex of PYH37_005753 [tcyC] + PYH37_005752 [tcyB] + PYH37_005751 [tcyA] (relation type not given).
  L-Amino acid is linked to the complex of PYH37_003724 [aapP] + PYH37_003725 [aapM] + PYH37_003726 [aapQ] + PYH37_003727 [aapJ] (relation type not given).
  Lipoprotein is linked to the complex of PYH37_003530 [lolD]/PYH37_001336 [lolD] + PYH37_003529 [lolC_E_F]/PYH37_001335 [lolC_E_F] (relation type not given).
  Mannopine is linked to the complex of PYH37_006094 [attB] + PYH37_006092 [attA1] + PYH37_006117 [attC] + PYH37_006093 [attA2] (relation type not given).
  Putrescine is linked to the complex of PYH37_002934 [potI] + PYH37_002932 [potG] + PYH37_002931 [potF] + PYH37_002933 [potH] (relation type not given).
  Lipopolysaccharide is linked to the complex of lptB + lptG + lptF (relation type not given).
  Heme is linked to the complex of ccmA + ccmB + PYH37_005703 [ccmC] (relation type not given).
  Maltose/Maltodextrin is linked to ugpC group (ugpC, PYH37_002381 [malK], PYH37_003824 [malK], PYH37_005011 [malK], PYH37_001646 [malK], PYH37_004315 [msmX], PYH37_004707 [msmX], PYH37_004708 [msmX], PYH37_000130 [msmX], PYH37_000833 [msmX], PYH37_000866 [msmX], PYH37_000867 [msmX], PYH37_001074 [msmX], PYH37_001365 [msmX], PYH37_001366 [msmX], PYH37_001538 [msmX], PYH37_001571 [msmX], PYH37_001839 [msmX]) (relation type not given).
  Betaine/Choline/L-Proline is linked to the complex of choV group (choV, PYH37_003296 [proV], PYH37_004354 [proV], PYH37_005196 [proV]) + choW group (choW, PYH37_003270 [proW], PYH37_003297 [proW], PYH37_005195 [proW]) + choX group (choX, PYH37_003269 [proX], PYH37_003298 [proX], PYH37_004353 [proX], PYH37_004877 [proX], PYH37_005194 [proX]) (relation type not given).
  Betaine/Choline/L-Proline is linked to the complex of PYH37_000683 [opuA] + PYH37_000682 [opuBD]/PYH37_000684 [opuBD] + PYH37_000681 [opuC] (relation type not given).
  Galactose oligosaccharide/Cyclomaltodextrin/Maltodextrin is linked to ugpC group (relation type not given).
  L-Valine/L-Leucine/L-Isoleucine is linked to the complex of PYH37_004606 [livF]/PYH37_005050 [livF]/PYH37_005518 [livF] + PYH37_004605 [livG]/PYH37_005051 [livG]/PYH37_005517 [livG] + livM/PYH37_004604 [livM]/PYH37_005520 [livM] + PYH37_003405 [livH] group (PYH37_003405 [livH], PYH37_004603 [livH], PYH37_005053 [livH], PYH37_005519 [livH]) + PYH37_003140 [livK] group (PYH37_003140 [livK], PYH37_004145 [livK], PYH37_004602 [livK], PYH37_005048 [livK], PYH37_005516 [livK]) (relation type not given).
  Melibiose/Raffinose/Isomaltotriose is linked to the complex of PYH37_004315 [msmX] group (ugpC, PYH37_004315 [msmX], PYH37_004707 [msmX], PYH37_004708 [msmX], PYH37_000130 [msmX], PYH37_000833 [msmX], PYH37_000866 [msmX], PYH37_000867 [msmX], PYH37_001074 [msmX], PYH37_001365 [msmX], PYH37_001366 [msmX], PYH37_001538 [msmX], PYH37_001571 [msmX], PYH37_001839 [msmX]) + PYH37_002383 [msmG]/PYH37_001379 [msmG] + PYH37_002384 [msmF]/PYH37_001380 [msmF] + PYH37_002385 [msmE]/PYH37_001381 [msmE] (relation type not given).
  Lactose/L-Arabinose is linked to the complex of ugpC + PYH37_001801 [lacG] + PYH37_001802 [lacF] + PYH37_001803 [lacE] (relation type not given).
  Mannitol/D-Sorbitol is linked to the complex of ugpC group + PYH37_005012 [smoG] + PYH37_005013 [smoF] + PYH37_005014 [smoE] (relation type not given).
  D-Methionine is linked to the complex of PYH37_005443 [metN] + PYH37_005442 [metI] + PYH37_005441 [metQ] (relation type not given).
  Urea is linked to the complex of urtE + urtD + urtC + urtB + urtA (relation type not given).
  Sucrose/Maltose/alpha,alpha-Trehalose is linked to the complex of PYH37_002909 [aglE] + PYH37_004315 [msmX] group + PYH37_002911 [aglG] + PYH37_002910 [aglF] (relation type not given).
  Oligopeptide is linked to the complex of PYH37_000728 [oppF] + PYH37_000727 [oppC] + oppB + PYH37_000725 [oppA] (relation type not given).
  Dipeptide/Heme/5-Aminolevulinate is linked to the complex of PYH37_002949 [dppF] + PYH37_002948 [dppD] + PYH37_002947 [dppC] + PYH37_002946 [dppB] + PYH37_002945 [dppA] (relation type not given).
  alpha,alpha-Trehalose/Maltose is linked to the complex of PYH37_002381 [malK] group (ugpC, PYH37_002381 [malK], PYH37_003824 [malK], PYH37_005011 [malK], PYH37_001646 [malK]) + PYH37_001647 [thuG] + PYH37_001648 [thuF] + PYH37_001649 [thuE] (relation type not given).
  Cellobiose is linked to PYH37_004315 [msmX] group (relation type not given).
  alpha-1,5-L-Arabinobiose/alpha-1,5-L-Arabinotriose/alpha-1,5-L-Arabinotetraose is linked to PYH37_004315 [msmX] group (relation type not given).
  Chitobiose is linked to PYH37_004315 [msmX] group (relation type not given).
  Phospholipid is linked to the complex of PYH37_004214 [mlaF] + PYH37_004215 [mlaE] + PYH37_004213 [mlaD] (relation type not given).
  D-Glucose/D-Mannose is linked to the complex of PYH37_004315 [msmX] group + PYH37_004316 [gtsC]/PYH37_005770 [gtsC] + PYH37_004317 [gtsB]/PYH37_005771 [gtsB] + PYH37_004318 [gtsA]/PYH37_005772 [gtsA] (relation type not given).
  Adenosine/Inosine/Uridine is linked to the complex of PYH37_002396 [bmpA] group (PYH37_002396 [bmpA], PYH37_003994 [bmpA], PYH37_000363 [bmpA], PYH37_001505 [bmpA]) + PYH37_002319 [nupC] group (PYH37_002319 [nupC], PYH37_003993 [nupC], PYH37_000359 [nupC], PYH37_001508 [nupC]) + PYH37_002317 [nupA] group (PYH37_002317 [nupA], PYH37_003991 [nupA], PYH37_000361 [nupA], PYH37_001506 [nupA]) + PYH37_002318 [nupB] group (PYH37_002318 [nupB], PYH37_003992 [nupB], PYH37_000360 [nupB], PYH37_001507 [nupB]) (relation type not given).
  Zinc cation is linked to the complex of PYH37_004304 [znuC] + znuB + znuA (relation type not given).
  Fe2+/Manganese is linked to the complex of PYH37_005572 [sitB] + PYH37_005574 [sitD] + PYH37_005573 [sitC] + PYH37_005571 [sitA] (relation type not given).
  D-Xylose is linked to the complex of PYH37_004934 [xylG] + PYH37_004933 [xylH] + xylF (relation type not given).
  AI-2/D-Ribose/D-Xylose is linked to the complex of PYH37_003899 [rbsA] group (PYH37_003899 [rbsA], PYH37_005830 [rbsA], PYH37_000195 [rbsA], PYH37_000367 [rbsA], PYH37_001260 [rbsA], PYH37_001585 [rbsA], PYH37_001758 [rbsA], PYH37_001832 [rbsA], PYH37_002067 [rbsA], PYH37_002170 [rbsA]) + PYH37_001586 [rbsC] group (PYH37_001586 [rbsC], PYH37_003897 [rbsC], PYH37_005831 [rbsC], PYH37_000196 [rbsC], PYH37_000368 [rbsC], PYH37_000852 [rbsC], PYH37_001258 [rbsC], PYH37_001259 [rbsC], PYH37_001759 [rbsC], PYH37_001760 [rbsC], PYH37_001833 [rbsC], PYH37_001834 [rbsC], PYH37_002169 [rbsC], PYH37_002175 [rbsC]) + PYH37_003898 [rbsB] group (PYH37_003898 [rbsB], PYH37_005829 [rbsB], PYH37_000194 [rbsB], PYH37_000366 [rbsB], PYH37_000855 [rbsB], PYH37_001261 [rbsB], PYH37_001757 [rbsB], PYH37_001831 [rbsB], PYH37_002069 [rbsB], PYH37_002171 [rbsB], PYH37_002176 [rbsB]) (relation type not given).
  D-Galactofuranose is linked to the complex of PYH37_000828 [ytfQ] + PYH37_000829 [ytfR] + yjfF/PYH37_000830 [ytfT] (relation type not given).
  Biotin is linked to the complex of PYH37_003100 [bioN] + PYH37_003101 [bioM] + PYH37_003099 [bioY]/PYH37_003143 [bioY] (relation type not given).
  D-Fructose is linked to the complex of PYH37_002692 [frcA] + PYH37_002691 [frcC] + PYH37_002690 [frcB] (relation type not given).
  D-Rhamnose is linked to the complex of PYH37_002844 [rhaT]/PYH37_002174 [rhaT] + PYH37_002846 [rhaQ] + PYH37_002845 [rhaP] + rhaS (relation type not given).
  Erythritol is linked to the complex of PYH37_000273 [eryE] + PYH37_000274 [eryF] + PYH37_000271 [eryG] (relation type not given).
  Biotin is linked to PYH37_003099 [bioY]/PYH37_003143 [bioY] (relation type not given).
  sn-Glycerol 3-phosphate is linked to the complex of ugpC/PYH37_002535 [ugpC] + ugpE/PYH37_000122 [ugpE] + ugpA/PYH37_000123 [ugpA] + ugpB/PYH37_000124 [ugpB] (relation type not given).
  myo-Inositol is linked to the complex of PYH37_002044 [inositol transport system ATP-binding protein] + PYH37_002043 [inositol transport system permease protein] + PYH37_002045 [inositol transport system substrate-binding protein] (relation type not given).
  Inositol 1-phosphate is linked to the complex of PYH37_001770 [inoK] + PYH37_001771 [inoG] + PYH37_001772 [inoF] + PYH37_001773 [inoE] (relation type not given).
  Glycerol is linked to the complex of PYH37_005563 [glpS] + PYH37_005566 [glpQ] + PYH37_005565 [glpP] + PYH37_005568 [glpV] + PYH37_005564 [glpT] (relation type not given).

Genes:
  PYH37_001082: sulfate ABC transporter substrate-binding protein [K23163]
  cysT (PYH37_001083): sulfate ABC transporter permease subunit CysT [K02046]
  cysW (PYH37_001084): sulfate ABC transporter permease subunit CysW [K02047]
  PYH37_001085: sulfate/molybdate ABC transporter ATP-binding protein [K02045; EC 7.3.2.3]
  PYH37_001115: ABC transporter substrate-binding protein [K15576]
  ntrB (PYH37_001116): nitrate ABC transporter permease [K15577]
  PYH37_001117: ABC transporter ATP-binding protein [K15578; EC 7.3.2.4]
  PYH37_004282: aliphatic sulfonate ABC transporter substrate-binding protein [K15553]
  PYH37_001142: aliphatic sulfonate ABC transporter substrate-binding protein [K15553]
  PYH37_004283: ABC transporter permease subunit [K15554]
  PYH37_004284: ATP-binding cassette domain-containing protein [K15555; EC 7.6.2.14]
  modA (PYH37_005481): molybdate ABC transporter substrate-binding protein [K02020]
  modB (PYH37_005482): molybdate ABC transporter permease subunit [K02018]
  modC (PYH37_005483): molybdenum ABC transporter ATP-binding protein [K02017; EC 7.3.2.5]
  PYH37_002943: Fe(3+) ABC transporter substrate-binding protein [K02012]
  PYH37_004496: ABC transporter substrate-binding protein [K02012]
  PYH37_002040: ABC transporter substrate-binding protein [K02012]
  PYH37_002937: iron ABC transporter permease [K02011]
  PYH37_004495: iron ABC transporter permease [K02011]
  PYH37_003777: ABC transporter ATP-binding protein [K02010; EC 7.2.2.7]
  PYH37_004494: ABC transporter ATP-binding protein [K02010; EC 7.2.2.7]
  thiB (PYH37_005730): thiamine ABC transporter substrate binding subunit [K02064]
  thiP (PYH37_005731): thiamine/thiamine pyrophosphate ABC transporter permease ThiP [K02063]
  PYH37_005732: ATP-binding cassette domain-containing protein [K02062; EC 7.6.2.15]
  PYH37_003070: spermidine/putrescine ABC transporter substrate-binding protein [K11069]
  PYH37_002931: polyamine ABC transporter substrate-binding protein [K11073]
  PYH37_002934: ABC transporter permease subunit [K11074]
  PYH37_002933: ABC transporter permease subunit [K11075]
  PYH37_002932: ABC transporter ATP-binding protein [K11076; EC 7.6.2.16]
  PYH37_006117: ABC transporter substrate-binding protein [K11077]
  PYH37_006094: ABC transporter permease [K11078]
  PYH37_006093: ABC transporter permease [K11079]
  PYH37_006092: ABC transporter ATP-binding protein [K11080]
  PYH37_003269: ABC transporter substrate-binding protein [K02002]
  PYH37_003298: ABC transporter substrate-binding protein [K02002]
  PYH37_004353: ABC transporter substrate-binding protein [K02002]
  PYH37_004877: choline ABC transporter substrate-binding protein [K02002]
  PYH37_005194: ABC transporter substrate-binding protein [K02002]
  choX (PYH37_005532): choline ABC transporter substrate-binding protein [K02002]
  choX (PYH37_001338): choline ABC transporter substrate-binding protein [K02002]
  PYH37_003270: proline/glycine betaine ABC transporter permease [K02001]
  PYH37_003297: proline/glycine betaine ABC transporter permease [K02001]
  choW (PYH37_004878): choline ABC transporter permease subunit [K02001]
  PYH37_005195: proline/glycine betaine ABC transporter permease [K02001]
  PYH37_003296: glycine betaine/L-proline ABC transporter ATP-binding protein [K02000; EC 7.6.2.9]
  PYH37_004354: glycine betaine/L-proline ABC transporter ATP-binding protein [K02000; EC 7.6.2.9]
  choV (PYH37_004879): choline ABC transporter ATP-binding protein [K02000; EC 7.6.2.9]
  PYH37_005196: betaine/proline/choline family ABC transporter ATP-binding protein [K02000; EC 7.6.2.9]
  PYH37_000681: ABC transporter substrate-binding protein [K05845]
  PYH37_000682: ABC transporter permease subunit [K05846]
  PYH37_000684: ABC transporter permease [K05846]
  PYH37_000683: ABC transporter ATP-binding protein [K05847; EC 7.6.2.9]
  PYH37_002381: ATP-binding cassette domain-containing protein [K10111; EC 7.5.2.-]
  PYH37_003824: ABC transporter ATP-binding protein [K10111; EC 7.5.2.-]
  PYH37_005011: ABC transporter ATP-binding protein [K10111; EC 7.5.2.-]
  ugpC (PYH37_000689): sn-glycerol-3-phosphate ABC transporter ATP-binding protein UgpC [K10111; EC 7.5.2.-]
  ugpC (PYH37_000845): sn-glycerol-3-phosphate ABC transporter ATP-binding protein UgpC [K10111; EC 7.5.2.-]
  ugpC (PYH37_000969): sn-glycerol-3-phosphate ABC transporter ATP-binding protein UgpC [K10111; EC 7.5.2.-]
  ugpC (PYH37_001255): sn-glycerol-3-phosphate ABC transporter ATP-binding protein UgpC [K10111; EC 7.5.2.-]
  PYH37_001646: ATP-binding cassette domain-containing protein [K10111; EC 7.5.2.-]
  ugpC (PYH37_000918): sn-glycerol-3-phosphate ABC transporter ATP-binding protein UgpC [K10112; EC 7.5.2.-]
  PYH37_004315: ABC transporter ATP-binding protein [K10112; EC 7.5.2.-]
  PYH37_004707: ABC transporter ATP-binding protein [K10112; EC 7.5.2.-]
  PYH37_004708: ABC transporter ATP-binding protein [K10112; EC 7.5.2.-]
  ugpC (PYH37_005078): sn-glycerol-3-phosphate ABC transporter ATP-binding protein UgpC [K10112; EC 7.5.2.-]
  ugpC (PYH37_005769): sn-glycerol-3-phosphate ABC transporter ATP-binding protein UgpC [K10112; EC 7.5.2.-]
  PYH37_000130: ABC transporter ATP-binding protein [K10112; EC 7.5.2.-]
  PYH37_000833: ABC transporter ATP-binding protein [K10112; EC 7.5.2.-]
  PYH37_000866: ABC transporter ATP-binding protein [K10112; EC 7.5.2.-]
  PYH37_000867: ABC transporter ATP-binding protein [K10112; EC 7.5.2.-]
  PYH37_001074: ABC transporter ATP-binding protein [K10112; EC 7.5.2.-]
  PYH37_001365: ABC transporter ATP-binding protein [K10112; EC 7.5.2.-]
  PYH37_001366: ABC transporter ATP-binding protein [K10112; EC 7.5.2.-]
  ugpC (PYH37_001378): sn-glycerol-3-phosphate ABC transporter ATP-binding protein UgpC [K10112; EC 7.5.2.-]
  PYH37_001538: ABC transporter ATP-binding protein [K10112; EC 7.5.2.-]
  PYH37_001571: ABC transporter ATP-binding protein [K10112; EC 7.5.2.-]
  ugpC (PYH37_001715): sn-glycerol-3-phosphate ABC transporter ATP-binding protein UgpC [K10112; EC 7.5.2.-]
  PYH37_001839: ABC transporter ATP-binding protein [K10112; EC 7.5.2.-]
  ugpC (PYH37_002079): sn-glycerol-3-phosphate ABC transporter ATP-binding protein UgpC [K10112; EC 7.5.2.-]
  PYH37_002385: ABC transporter substrate-binding protein [K10117]
  PYH37_001381: extracellular solute-binding protein [K10117]
  PYH37_002384: sugar ABC transporter permease [K10118]
  PYH37_001380: sugar ABC transporter permease [K10118]
  PYH37_002383: carbohydrate ABC transporter permease [K10119]
  PYH37_001379: carbohydrate ABC transporter permease [K10119]
  PYH37_001803: extracellular solute-binding protein [K10188]
  PYH37_001802: sugar ABC transporter permease [K10189]
  PYH37_001801: carbohydrate ABC transporter permease [K10190]
  ugpC (PYH37_001799): sn-glycerol-3-phosphate ABC transporter ATP-binding protein UgpC [K10191]
  ugpC (PYH37_002187): sn-glycerol-3-phosphate ABC transporter ATP-binding protein UgpC [K10191]
  PYH37_005014: sugar ABC transporter substrate-binding protein [K10227]
  PYH37_005013: sugar ABC transporter permease [K10228]
  PYH37_005012: carbohydrate ABC transporter permease [K10229]
  PYH37_002909: ABC transporter substrate-binding protein [K10232]
  PYH37_002910: sugar ABC transporter permease [K10233]
  PYH37_002911: carbohydrate ABC transporter permease [K10234]
  ugpC (PYH37_002913): sn-glycerol-3-phosphate ABC transporter ATP-binding protein UgpC [K10235]
  ugpC (PYH37_001708): sn-glycerol-3-phosphate ABC transporter ATP-binding protein UgpC [K10235]
  PYH37_001649: ABC transporter substrate-binding protein [K10236]
  PYH37_001648: sugar ABC transporter permease [K10237]
  PYH37_001647: carbohydrate ABC transporter permease [K10238]
  chvE (PYH37_004925): sugar ABC transporter substrate-binding protein [K10546]
  gguB (PYH37_004923): sugar ABC transporter permease [K10547]
  gguA (PYH37_004924): sugar ABC transporter ATP-binding protein [K10548; EC 7.5.2.-]
  PYH37_004213: MCE family protein [K02067]
  PYH37_004215: ABC transporter permease [K02066]
  PYH37_004214: ABC transporter ATP-binding protein [K02065]
  PYH37_002396: BMP family ABC transporter substrate-binding protein [K07335]
  PYH37_003994: BMP family ABC transporter substrate-binding protein [K07335]
  PYH37_000363: BMP family protein [K07335]
  PYH37_001505: BMP family ABC transporter substrate-binding protein [K07335]
  PYH37_002318: ABC transporter permease [K23535]
  PYH37_003992: ABC transporter permease [K23535]
  PYH37_000360: ABC transporter permease [K23535]
  PYH37_001507: ABC transporter permease [K23535]
  PYH37_002319: ABC transporter permease [K23536]
  PYH37_003993: ABC transporter permease [K23536]
  PYH37_000359: ABC transporter permease [K23536]
  PYH37_001508: ABC transporter permease [K23536]
  PYH37_002317: ABC transporter ATP-binding protein [K23537]
  PYH37_003991: ABC transporter ATP-binding protein [K23537]
  PYH37_000361: ABC transporter ATP-binding protein [K23537]
  PYH37_001506: ABC transporter ATP-binding protein [K23537]
  PYH37_004318: ABC transporter substrate-binding protein [K17315]
  PYH37_005772: ABC transporter substrate-binding protein [K17315]
  PYH37_004317: sugar ABC transporter permease [K17316]
  PYH37_005771: sugar ABC transporter permease [K17316]
  PYH37_004316: carbohydrate ABC transporter permease [K17317]
  PYH37_005770: carbohydrate ABC transporter permease [K17317]
  PYH37_003898: substrate-binding domain-containing protein [K10439]
  PYH37_005829: ABC transporter substrate-binding protein [K10439]
  PYH37_000194: substrate-binding domain-containing protein [K10439]
  PYH37_000366: substrate-binding domain-containing protein [K10439]
  PYH37_000855: sugar-binding protein [K10439]
  PYH37_001261: ABC transporter substrate-binding protein [K10439]
  PYH37_001757: ABC transporter substrate-binding protein [K10439]
  PYH37_001831: sugar ABC transporter substrate-binding protein [K10439]
  PYH37_002069: substrate-binding domain-containing protein [K10439]
  PYH37_002171: sugar ABC transporter substrate-binding protein [K10439]
  PYH37_002176: substrate-binding domain-containing protein [K10439]
  PYH37_001586: ABC transporter permease [K10440]
  PYH37_003897: ABC transporter permease [K10440]
  PYH37_005831: ABC transporter permease [K10440]
  PYH37_000196: ABC transporter permease [K10440]
  PYH37_000368: ABC transporter permease [K10440]
  PYH37_000852: ABC transporter permease [K10440]
  PYH37_001258: ABC transporter permease [K10440]
  PYH37_001259: ABC transporter permease [K10440]
  PYH37_001759: ABC transporter permease [K10440]
  PYH37_001760: ABC transporter permease [K10440]
  PYH37_001833: ABC transporter permease [K10440]
  PYH37_001834: ABC transporter permease [K10440]
  PYH37_002169: ABC transporter permease [K10440]
  PYH37_002175: ABC transporter permease [K10440]
  PYH37_003899: sugar ABC transporter ATP-binding protein [K10441; EC 7.5.2.7]
  PYH37_005830: sugar ABC transporter ATP-binding protein [K10441; EC 7.5.2.7]
  PYH37_000195: sugar ABC transporter ATP-binding protein [K10441; EC 7.5.2.7]
  PYH37_000367: ATP-binding cassette domain-containing protein [K10441; EC 7.5.2.7]
  PYH37_001260: sugar ABC transporter ATP-binding protein [K10441; EC 7.5.2.7]
  PYH37_001585: ATP-binding cassette domain-containing protein [K10441; EC 7.5.2.7]
  PYH37_001758: sugar ABC transporter ATP-binding protein [K10441; EC 7.5.2.7]
  PYH37_001832: sugar ABC transporter ATP-binding protein [K10441; EC 7.5.2.7]
  PYH37_002067: sugar ABC transporter ATP-binding protein [K10441; EC 7.5.2.7]
  PYH37_002170: sugar ABC transporter ATP-binding protein [K10441; EC 7.5.2.7]
  PYH37_000828: ABC transporter substrate-binding protein [K23508]
  PYH37_000830: ABC transporter permease [K23509]
  yjfF (PYH37_000831): sugar ABC transporter permease YjfF [K23509]
  PYH37_000829: sugar ABC transporter ATP-binding protein [K10820; EC 7.5.2.9]
  xylF (PYH37_004932): D-xylose ABC transporter substrate-binding protein [K10543]
  PYH37_004933: sugar ABC transporter permease [K10544]
  PYH37_004934: ATP-binding cassette domain-containing protein [K10545; EC 7.5.2.10]
  PYH37_002690: sugar ABC transporter substrate-binding protein [K10552]
  PYH37_002691: ABC transporter permease [K10553]
  PYH37_002692: ATP-binding cassette domain-containing protein [K10554]
  rhaS (PYH37_002843): rhamnose ABC transporter substrate-binding protein [K10559]
  PYH37_002845: ABC transporter permease [K10560]
  PYH37_002846: ABC transporter permease [K10561]
  PYH37_002844: sugar ABC transporter ATP-binding protein [K10562; EC 7.5.2.-]
  PYH37_002174: sugar ABC transporter ATP-binding protein [K10562; EC 7.5.2.-]
  PYH37_000271: D-ribose ABC transporter substrate-binding protein [K17202]
  PYH37_000274: ABC transporter permease [K17203]
  PYH37_000273: sugar ABC transporter ATP-binding protein [K17204]
  PYH37_002045: sugar ABC transporter substrate-binding protein [K17213]
  PYH37_002043: ABC transporter permease [K17214]
  PYH37_002044: sugar ABC transporter ATP-binding protein [K17215]
  PYH37_001773: extracellular solute-binding protein [K17237]
  PYH37_001772: sugar ABC transporter permease [K17238]
  PYH37_001771: carbohydrate ABC transporter permease [K17239]
  PYH37_001770: ABC transporter ATP-binding protein [K17240]
  PYH37_005568: ABC transporter substrate-binding protein [K17321]
  PYH37_005565: sugar ABC transporter permease [K17322]
  PYH37_005566: carbohydrate ABC transporter permease [K17323]
  PYH37_005563: ABC transporter ATP-binding protein [K17324]
  PYH37_005564: ABC transporter ATP-binding protein [K17325]
  ugpB (PYH37_002532): sn-glycerol-3-phosphate ABC transporter substrate-binding protein UgpB [K05813]
  PYH37_000124: extracellular solute-binding protein [K05813]
  ugpA (PYH37_002533): sn-glycerol-3-phosphate ABC transporter permease UgpA [K05814]
  PYH37_000123: sugar ABC transporter permease [K05814]
  ugpE (PYH37_002534): sn-glycerol-3-phosphate ABC transporter permease UgpE [K05815]
  PYH37_000122: ABC transporter permease subunit [K05815]
  PYH37_002535: sn-glycerol-3-phosphate import ATP-binding protein UgpC [K05816; EC 7.6.2.10]
  ugpC (PYH37_000121): sn-glycerol-3-phosphate ABC transporter ATP-binding protein UgpC [K05816; EC 7.6.2.10]
  PYH37_002716: substrate-binding domain-containing protein [K02040]
  pstC (PYH37_002717): phosphate ABC transporter permease subunit PstC [K02037]
  pstA (PYH37_002718): phosphate ABC transporter permease PstA [K02038]
  pstB (PYH37_002719): phosphate ABC transporter ATP-binding protein PstB [K02036; EC 7.3.2.1]
  phnD (PYH37_000710): phosphonate ABC transporter substrate-binding protein [K02044]
  phnE (PYH37_000708): phosphonate ABC transporter, permease protein PhnE [K02042]
  phnE (PYH37_000709): phosphonate ABC transporter, permease protein PhnE [K02042]
  phnC (PYH37_000711): phosphonate ABC transporter ATP-binding protein [K02041; EC 7.3.2.2]
  PYH37_003727: amino acid ABC transporter substrate-binding protein [K09969]
  PYH37_003726: amino acid ABC transporter permease [K09970]
  PYH37_003725: amino acid ABC transporter permease [K09971]
  PYH37_003724: amino acid ABC transporter ATP-binding protein [K09972; EC 7.4.2.1]
  PYH37_005751: amino acid ABC transporter substrate-binding protein [K02424]
  PYH37_005752: amino acid ABC transporter permease [K10009]
  PYH37_005753: amino acid ABC transporter ATP-binding protein [K10010; EC 7.4.2.1]
  PYH37_003140: branched-chain amino acid ABC transporter substrate-binding protein [K01999]
  PYH37_004145: branched-chain amino acid ABC transporter substrate-binding protein [K01999]
  PYH37_004602: ABC transporter substrate-binding protein [K01999]
  PYH37_005048: branched-chain amino acid ABC transporter substrate-binding protein [K01999]
  PYH37_005516: ABC transporter substrate-binding protein [K01999]
  PYH37_003405: branched-chain amino acid ABC transporter permease [K01997]
  PYH37_004603: branched-chain amino acid ABC transporter permease [K01997]
  PYH37_005053: branched-chain amino acid ABC transporter permease [K01997]
  PYH37_005519: branched-chain amino acid ABC transporter permease [K01997]
  PYH37_004604: branched-chain amino acid ABC transporter permease [K01998]
  livM (PYH37_005052): high-affinity branched-chain amino acid ABC transporter permease LivM [K01998]
  PYH37_005520: branched-chain amino acid ABC transporter permease [K01998]
  PYH37_004605: ABC transporter ATP-binding protein [K01995]
  PYH37_005051: ABC transporter ATP-binding protein [K01995]
  PYH37_005517: ABC transporter ATP-binding protein [K01995]
  PYH37_004606: ABC transporter ATP-binding protein [K01996]
  PYH37_005050: ABC transporter ATP-binding protein [K01996]
  PYH37_005518: ABC transporter ATP-binding protein [K01996]
  PYH37_005441: MetQ/NlpA family ABC transporter substrate-binding protein [K02073]
  PYH37_005442: ABC transporter permease [K02072]
  PYH37_005443: methionine ABC transporter ATP-binding protein [K02071]
  urtA (PYH37_001825): urea ABC transporter substrate-binding protein [K11959]
  urtB (PYH37_001826): urea ABC transporter permease subunit UrtB [K11960]
  urtC (PYH37_001827): urea ABC transporter permease subunit UrtC [K11961]
  urtD (PYH37_001828): urea ABC transporter ATP-binding protein UrtD [K11962]
  urtE (PYH37_001829): urea ABC transporter ATP-binding subunit UrtE [K11963]
  PYH37_000725: peptide ABC transporter substrate-binding protein [K15580]
  oppB (PYH37_000726): oligopeptide ABC transporter permease OppB [K15581]
  PYH37_000727: ABC transporter permease subunit [K15582]
  PYH37_000728: ABC transporter ATP-binding protein [K10823, K15583]
  PYH37_002945: ABC transporter substrate-binding protein [K12368]
  PYH37_002946: ABC transporter permease subunit [K12369]
  PYH37_002947: ABC transporter permease subunit [K12370]
  PYH37_002948: ABC transporter ATP-binding protein [K12371]
  PYH37_002949: dipeptide ABC transporter ATP-binding protein [K12372]
  PYH37_002348: extracellular solute-binding protein [K13893]
  PYH37_002347: microcin C ABC transporter permease YejB [K13894]
  PYH37_002346: ABC transporter permease [K13895]
  PYH37_002345: ABC transporter ATP-binding protein [K13896]
  znuA (PYH37_004305): zinc ABC transporter substrate-binding protein ZnuA [K09815]
  znuB (PYH37_004303): zinc ABC transporter permease subunit ZnuB [K09816]
  PYH37_004304: ATP-binding cassette domain-containing protein [K09817; EC 7.2.2.20]
  PYH37_005571: metal ABC transporter substrate-binding protein [K11604]
  PYH37_005573: metal ABC transporter permease [K11605]
  PYH37_005574: metal ABC transporter permease [K11606]
  PYH37_005572: manganese/iron ABC transporter ATP-binding protein [K11607]
  PYH37_003099: biotin transporter BioY [K03523]
  PYH37_003143: biotin transporter BioY [K03523]
  PYH37_003100: energy-coupling factor transporter transmembrane protein EcfT [K16783]
  PYH37_003101: energy-coupling factor ABC transporter ATP-binding protein [K16784; EC 7.6.2.-]
  PYH37_000426: RkpR, polysaccharide export protein [K10107]
  PYH37_000416: ABC transporter permease [K09688]
  PYH37_000428: ABC transporter permease [K09688]
  PYH37_000427: ATP-binding cassette domain-containing protein [K09689; EC 7.6.2.12]
  PYH37_005903: ABC transporter permease [K09694]
  nodI (PYH37_005904): nodulation factor ABC transporter ATP-binding protein NodI [K09695]
  PYH37_003529: lipoprotein-releasing ABC transporter permease subunit [K09808]
  PYH37_001335: ABC transporter permease [K09808]
  PYH37_003530: ABC transporter ATP-binding protein [K09810; EC 7.6.2.-]
  PYH37_001336: ABC transporter ATP-binding protein [K09810; EC 7.6.2.-]
  ccmD (PYH37_005702): heme exporter protein CcmD [K02196]
  PYH37_005703: heme ABC transporter permease [K02195]
  ccmB (PYH37_005704): heme exporter protein CcmB [K02194]
  ccmA (PYH37_005705): heme ABC exporter ATP-binding protein CcmA [K02193; EC 7.6.2.5]
  lptF (PYH37_003391): LPS export ABC transporter permease LptF [K07091]
  lptG (PYH37_003390): LPS export ABC transporter permease LptG [K11720]
  lptB (PYH37_002591): LPS export ABC transporter ATP-binding protein [K06861; EC 7.5.2.5]
  PYH37_005154: ABC transporter permease [K09811]
  ftsE (PYH37_005153): cell division ATP-binding protein FtsE [K09812]
  PYH37_002352: ABC transporter ATP-binding protein/permease [K11085; EC 7.5.2.6]
  PYH37_000723: ABC transporter ATP-binding protein/permease [K11085; EC 7.5.2.6]
  PYH37_003362: ABC transporter ATP-binding protein/permease [K24821]
  PYH37_004202: ABC transporter ATP-binding protein/permease [K18893]
  PYH37_004203: ABC transporter ATP-binding protein/permease [K18893]
  PYH37_005527: ABC transporter ATP-binding protein/permease [K18893]
  PYH37_005502: type I secretion system permease/ATPase [K12536]
  PYH37_001600: type I secretion system permease/ATPase [K12536]
  PYH37_001740: type I secretion system permease/ATPase [K12536]
  PYH37_005990: type I secretion system permease/ATPase [K12536]
  PYH37_006273: peptidase domain-containing ABC transporter [K20344]
  PYH37_004526: MacB family efflux pump subunit [K05685; EC 7.6.2.-]
  PYH37_000873: ABC transporter ATP-binding protein/permease [K02471]

Compounds on the reference map, across all species:
Orthophosphate; L-Glutamate; D-Glucose; Heme; Manganese; Glycine; Zinc cation; L-Alanine; L-Lysine; L-Aspartate; Glutathione; Sulfate; L-Arginine; L-Glutamine; L-Serine; Copper; L-Ornithine; L-Phenylalanine; Urea; Nitrite; Sucrose; sn-Glycerol 3-phosphate; D-Fructose; Oligopeptide; Dipeptide; Choline; Glycerol; Biotin; D-Ribose; L-Leucine; Putrescine; L-Histidine; myo-Inositol; N-Acetyl-D-glucosamine; L-Proline; L-Amino acid; D-Mannose; Cobalt ion; D-Xylose; L-Valine; Cellobiose; L-Threonine; Maltose; Adenosine; Lactose; Nitrate; Taurine; Riboflavin; L-Arabinose; HCO3-; Nickel; Inosine; Uridine; Spermidine; Thiosulfate; Deoxyguanosine; D-Galacturonate; Lipopolysaccharide; Thiamine; Xylitol; Guanosine; Mannitol; L-Isoleucine; 5-Aminolevulinate; Pectate; Cytidine; Carnitine; L-Cystine; Raffinose; Erythritol; Deoxyuridine; Deoxyadenosine; Betaine; D-Sorbitol; D-Methionine; Phospholipid; Deoxycytidine; Choline sulfate; Cyclomaltodextrin; alpha,alpha-Trehalose; Orthophosphoric monoester; Hydroxyproline; Inositol 1-phosphate; 4-Trimethylammoniobutanoate; 4-Amino-5-hydroxymethyl-2-methylpyrimidine; Sodium cation; Cyanate; D-Allose; Phthalate; Xylobiose; Bacitracin; Chitobiose; Nopaline; D-Rhamnose; Xanthosine; Lipoprotein; Maltotriose; Maltodextrin; Oleandomycin; Isomaltotriose; Digalacturonate; 2-Aminoethylphosphonate; Galactose oligosaccharide; Methyl beta-D-galactoside; (E)-4-(Trimethylammonio)but-2-enoate; Octopine; Ciprofloxacin; Melibiose; Deoxyinosine; Vitamin B12; Fe(III)hydroxamate; Fe(III)dicitrate; Fe-enterobactin; Molybdate; Norfloxacin; Capsular polysaccharide; Lipo-oligosaccharide; Teichoic acid; Hemine; Sparfloxacin; Moxifloxacin; Polymyxin B; Colistin sulfate; Fe2+; Fe3+; Alkanesulfonate; Coelichelin; AI-2; Mannopine; Nickel(2+); N-Formyl-4-amino-5-aminomethyl-2-methylpyrimidine; alpha-1,5-L-Arabinobiose; alpha-1,5-L-Arabinotriose; alpha-1,5-L-Arabinotetraose; Aldotetraouronic acid; Tungstate; D-Galactofuranose; S-Methyl-L-cysteine; Maltotetraose
